L-phenylalanine biosynthesis in Rahnella contaminans

Class: Amino-acid biosynthesis. Proteins placed by automatic annotation (unreviewed entries).

Sub-pathway: phenylpyruvate from prephenate
Step 1 of 1: prephenate dehydratase (EC 4.2.1.51); chorismate mutase (EC 5.4.99.5). Genes: pheA (GW579_21110, A0A6M2BAA8)
  prephenate + H(+) = 3-phenylpyruvate + CO2 + H2O [RHEA:21648]
  chorismate = prephenate [RHEA:13897]
